Organism: Corynebacterium epidermidicanis. Proteins placed by automatic annotation (unreviewed entries).

Sub-pathway: 5-phospho-alpha-D-ribose 1-diphosphate from D-ribose 5-phosphate (route I)
Step 1 of 1: ribose-phosphate diphosphokinase (EC 2.7.6.1). Genes: prs (CEPID_04235, A0A0G3GQ90)
  D-ribose 5-phosphate + ATP = 5-phospho-alpha-D-ribose 1-diphosphate + AMP + H(+) [RHEA:15609]

Pathway: 5-phospho-alpha-D-ribose 1-diphosphate biosynthesis (metabolic intermediate biosynthesis) in Corynebacterium epidermidicanis.
